Organism: Rhodobacter maris. Proteins placed by automatic annotation (unreviewed entries).

Sub-pathway: D-glyceraldehyde 3-phosphate and glycerone phosphate from D-glucose
Step 2 of 4: glucose-6-phosphate isomerase (EC 5.3.1.9). Genes: pgi (SAMN05877831_102276, A0A285S4M5)
  alpha-D-glucose 6-phosphate = beta-D-fructose 6-phosphate [RHEA:11816]
Step 4 of 4: fructose-bisphosphate aldolase (EC 4.1.2.13). Genes: SAMN05877831_10981 (A0A285SYJ8)
  beta-D-fructose 1,6-bisphosphate = D-glyceraldehyde 3-phosphate + dihydroxyacetone phosphate [RHEA:14729]

Sub-pathway: D-glyceraldehyde 3-phosphate from glycerone phosphate
Step 1 of 1: triose-phosphate isomerase (EC 5.3.1.1). Genes: tpiA (SAMN05877831_102235, A0A285RYW4)
  D-glyceraldehyde 3-phosphate = dihydroxyacetone phosphate [RHEA:18585]

Sub-pathway: pyruvate from D-glyceraldehyde 3-phosphate
Step 2 of 5: phosphoglycerate kinase (EC 2.7.2.3). Genes: pgk (SAMN05877831_1074, A0A285SLS9)
  (2R)-3-phosphoglycerate + ATP = (2R)-3-phospho-glyceroyl phosphate + ADP [RHEA:14801]
Step 3 of 5: phosphoglycerate mutase (2,3-diphosphoglycerate-dependent) (EC 5.4.2.11); phosphoglycerate mutase (2,3-diphosphoglycerate-independent) (EC 5.4.2.12). Genes: gpmI (SAMN05877831_10526, A0A285SGG9)
  (2R)-2-phosphoglycerate = (2R)-3-phosphoglycerate [RHEA:15901]
Step 4 of 5: phosphopyruvate hydratase (EC 4.2.1.11). Genes: eno (SAMN05877831_10711, A0A285SRH6)
  (2R)-2-phosphoglycerate = phosphoenolpyruvate + H2O [RHEA:10164]
Step 5 of 5: pyruvate kinase (EC 2.7.1.40). Genes: SAMN05877831_101466 (A0A285RK33), SAMN05877831_11485 (A0A285T4W3)
  pyruvate + ATP = phosphoenolpyruvate + ADP + H(+) [RHEA:18157]

Not placed at a step:
Other members. Genes: SAMN05877831_11663 (A0A285TAI0)

Pathway: glycolysis (carbohydrate degradation) in Rhodobacter maris.
